Prephenate biosynthesis in Symbiodinium natans

Class: Metabolic intermediate biosynthesis. Proteins placed by automatic annotation (unreviewed entries).

Other members. Genes: CM1 (SNAT2548_LOCUS3048, A0A812I5W8), CM1 (SNAT2548_LOCUS27011, A0A812SEP9)
